One subsystem of EMBL GEMs Xanthomonas fragariae, a genome-scale metabolic model of Xanthomonas fragariae: 80 reactions and 55 genes.
The model file names no subsystems; reactions are grouped by the subsystem or pathway that their identifiers have in BiGG, VMH, KEGG or MetaCyc, so a group may be only a fragment of its pathway.

- H+ + Nicotinamide adenine dinucleotide phosphate - reduced + 2-Dehydro-D-gluconate -> D-Gluconate + Nicotinamide adenine dinucleotide phosphate in the cytosol. 2-dehydro-D-gluconate reductase (NADPH) (EC 1.1.1.215), encoded by WP_002804525.1.
- 5-Dehydro-D-gluconate + H+ + Nicotinamide adenine dinucleotide phosphate - reduced <-> D-Gluconate + Nicotinamide adenine dinucleotide phosphate in the cytosol. 5-dehydro-D-gluconate reductase (EC 1.1.1.69), encoded by PD885_RS00180.
- ATP + D-Gluconate -> 6-Phospho-D-gluconate + ADP + H+ in the cytosol. Gluconokinase (EC 2.7.1.12), encoded by PD885_RS18840.
- D-Ribulose 5-phosphate <-> D-Arabinose 5-phosphate in the cytosol. Arabinose-5-phosphate isomerase (EC 5.3.1.13), encoded by PD885_RS05895.
- N-acetylmuramate 6-phosphate + H2O -> N-Acetyl-D-glucosamine 6-phosphate + D-Lactate in the cytosol. N-acetylmuramate 6-phosphate hydrolase (EC 4.2.1.126), no gene assigned.
- N-Acetyl-D-glucosamine 6-phosphate + H2O -> Acetate + D-Glucosamine 6-phosphate in the cytosol. N-acetylglucosamine-6-phosphate deacetylase (EC 3.5.1.25), encoded by nagA.
- Adenosine + H2O -> Adenine + D-Ribose in the cytosol. Adenosine hydrolase (EC 3.2.2.8), encoded by PD885_RS16235.
- ATP + D-Ribose -> ADP + H+ + Alpha-D-Ribose 5-phosphate in the cytosol. Ribokinase (EC 2.7.1.15), encoded by PD885_RS15135.
- Alpha-D-Ribose 1-phosphate <-> Alpha-D-Ribose 5-phosphate in the cytosol. Phosphopentomutase (EC 5.4.2, 5.4.2.2, 5.4.2.7), encoded by PD885_RS03980.
- D-Glyceraldehyde + H+ + Nicotinamide adenine dinucleotide - reduced <-> Glycerol + Nicotinamide adenine dinucleotide in the cytosol. Alcohol dehydrogenase (glycerol) (EC 1.1.1.72), encoded by PD885_RS16855.
- ATP + Glycerol -> ADP + Glycerol 3-phosphate + H+ in the cytosol. Glycerol kinase (EC 2.7.1.30), encoded by WP_002808176.1.
- Glycerol 3-phosphate + Nicotinamide adenine dinucleotide phosphate <-> Dihydroxyacetone phosphate + H+ + Nicotinamide adenine dinucleotide phosphate - reduced in the cytosol. Glycerol-3-phosphate dehydrogenase (NADP) (EC 1.1.1.94), encoded by PD885_RS17780.
- Dihydroxyacetone phosphate + H2O -> Dihydroxyacetone + Phosphate in the cytosol. Alkaline phosphatase (EC 3.1.3.2), encoded by PD885_RS06840.
- Acetaldehyde + H2O + Nicotinamide adenine dinucleotide -> Acetate + 2 H+ + Nicotinamide adenine dinucleotide - reduced in the cytosol. Aldehyde dehydrogenase (acetaldehyde, NAD) (EC 1.2.1.5), encoded by amaB.
- D Arabinose <-> D-Ribulose in the cytosol. L-fucose isomerase (EC 5.3.1.3), encoded by WP_002802756.1.
- H2O + Cyclic diguanosine monophosphate -> H+ + 5-Phosphoguanylyl(3->5)guanosine in the cytosol. 3,5-cyclic-nucleotide phosphodiesterase, encoded by rpfG or PD885_RS09980.
- Cytidine + H2O -> Cytosine + D-Ribose in the cytosol. Cytidine hydrolase (EC 3.2.2.8), encoded by PD885_RS16235.
- D-tartrate -> H2O + Oxaloacetate in the cytosol. D(-)-tartrate dehydratase (EC 4.2.1.81), encoded by queD.
- H2O + Oxaloacetate + Propanoyl-CoA -> 2-Methylcitrate + Coenzyme A + H+ in the cytosol. 2-methylcitrate synthase (EC 2.3.3.5), encoded by prpC.
- 2-Methylcitrate -> Cis-2-Methylaconitate + H2O in the cytosol. 2-methylcitrate dehydratase (EC 4.2.1.79), no gene assigned.
- Cis-2-Methylaconitate + H2O <-> Methylisocitrate in the cytosol. 2-methylisocitrate dehydratase (EC 4.2.1.99), encoded by acnA or PD885_RS09970 or acnD.
- Methylisocitrate <-> Pyruvate + Succinate in the cytosol. Methylisocitrate lyase (EC 4.1.3.30), encoded by prpB.
- 2-Dehydro-3-deoxy-D-galactonate 6-phosphate <-> Glyceraldehyde 3-phosphate + Pyruvate in the cytosol. 2-dehydro-3-deoxy-6-phosphogalactonate aldolase (EC 4.1.2.55), encoded by PD885_RS11480.
- Propanoyl-CoA + Succinate -> Propionate (n-C3:0) + Succinyl-CoA in the cytosol. Propanoyl-CoA: succinate CoA-transferase (EC 2.8.3.1), encoded by scpC.
- ATP + Coenzyme A + Propionate (n-C3:0) -> ADP + Phosphate + Propanoyl-CoA in the cytosol. Acetate-CoA ligase (ADP-forming) (EC 6.2.1.13), encoded by acs.
- 2-Oxobutanoate + Coenzyme A + Ferredoxin (oxidized form 4:2) <-> CO2 + H+ + Propanoyl-CoA + Ferredoxin (reduced form 4:2) in the cytosol. Pyruvate synthase, no gene assigned.
- (S)-3-Methyl-2-oxopentanoate + Coenzyme A + Ferredoxin (oxidized form 4:2) <-> CO2 + H+ + 2-Methylbutanoyl-CoA + Ferredoxin (reduced form 4:2) in the cytosol. 3-methyl-2-oxopentanoate dehydrogenase (ferredoxin), no gene assigned.
- ATP + D-Fructose 1-phosphate -> ADP + D-Fructose 1,6-bisphosphate + H+ in the cytosol. Fructose-1-phosphate kinase (EC 2.7.1.56), encoded by pfkB.
- D-Galactonate -> 2-Dehydro-3-deoxy-D-galactonate + H2O in the cytosol. Galactonate dehydratase (EC 4.2.1.6), encoded by PD885_RS11480 or dgoD.
- 2-Dehydro-3-deoxy-D-galactonate + ATP -> 2-Dehydro-3-deoxy-D-galactonate 6-phosphate + ADP + H+ in the cytosol. 2-dehydro-3-deoxygalactonokinase (EC 2.7.1.58), encoded by PD885_RS11495.
- H2O + Melibiose -> D-Galactose + D-Glucose in the cytosol. A-galactosidase (melibiose) (EC 3.2.1.22), encoded by PD885_RS11430.
- ATP + D-Galactose <-> ADP + Alpha-D-Galactose 1-phosphate + H+ in the cytosol. Galactokinase (EC 2.7.1.6), no gene assigned.
- Alpha-D-Galactose 1-phosphate + UDPglucose <-> D-Glucose 1-phosphate + UDPgalactose in the cytosol. UDPglucose--hexose-1-phosphate uridylyltransferase (EC 2.7.7.12), no gene assigned.
- D-Glucose 1-phosphate <-> D-Glucose 6-phosphate in the cytosol. Phosphoglucomutase (EC 5.4.2.5), encoded by PD885_RS06220 or PD885_RS03980.
- D-Glucose 6-phosphate + UDPglucose -> H+ + Alpha,alpha'-Trehalose 6-phosphate + UDP in the cytosol. Alpha,alpha-trehalose-phosphate synthase (UDP-forming) (EC 2.4.1.15), encoded by otsA.
- H2O + Alpha,alpha'-Trehalose 6-phosphate -> D-Glucose 6-phosphate + D-Glucose in the cytosol. Trehalose-6-phosphate hydrolase (EC 3.2.1.93), encoded by PD885_RS00685.
- D-Glucose <-> D-Fructose in the cytosol. Xylose isomerase (EC 5.3.1.5), encoded by xylA.
- ATP + D-Fructose -> ADP + D-Fructose 6-phosphate + H+ in the cytosol. Hexokinase (D-fructose:ATP) (EC 2.7.1.4), encoded by WP_040762343.1.
- D-Mannose 6-phosphate <-> D-Fructose 6-phosphate in the cytosol. Mannose-6-phosphate isomerase (EC 5.3.1.8), no gene assigned.
- H2O + Alpha,alpha'-Trehalose 6-phosphate -> Phosphate + Trehalose in the cytosol. Trehalose-phosphatase (EC 3.1.3.12), encoded by otsB or otsA.
- Trehalose <-> Maltose in the cytosol. Maltose trehalose isomerase (EC 5.4.99.16), encoded by PD885_RS16705 or WP_002808537.1.
- Maltose + Maltotriose -> D-Glucose + Maltotetraose in the cytosol. Amylomaltase (maltotriose) (EC 2.4.1.25), encoded by malQ.
- Maltose + Maltotetraose -> D-Glucose + Maltopentaose in the cytosol. Amylomaltase (maltotetraose) (EC 2.4.1.25), encoded by malQ.
- Maltose + Maltopentaose -> D-Glucose + Maltohexaose in the cytosol. Amylomaltase (maltopentaose) (EC 2.4.1.25), encoded by malQ.
- Maltose + Maltohexaose -> D-Glucose + Maltoheptaose in the cytosol. Amylomaltase (maltohexaose) (EC 2.4.1.25), encoded by malQ.
- H2O + Maltoheptaose -> D-Glucose + Maltohexaose in the cytosol. Maltodextrin glucosidase (maltoheptaose) (EC 3.2.1.20), encoded by PD885_RS11430.
- H2O + Maltohexaose -> D-Glucose + Maltopentaose in the cytosol. Maltodextrin glucosidase (maltohexaose) (EC 3.2.1.20), encoded by PD885_RS11430.
- H2O + Maltopentaose -> D-Glucose + Maltotetraose in the cytosol. Maltodextrin glucosidase (maltopentaose) (EC 3.2.1.74), encoded by PD885_RS11430.
- H2O + Maltotetraose -> D-Glucose + Maltotriose in the cytosol. Maltodextrin glucosidase (maltotetraose), encoded by PD885_RS11430.
- H2O + Maltotriose -> D-Glucose + Maltose in the cytosol. Maltodextrin glucosidase (maltotriose) (EC 3.2.1.20), encoded by PD885_RS11430.
- Maltotetraose -> Maltosyltrehalose in the cytosol. Maltooligosyltrehalose synthase (maltotetraose), no gene assigned.
- H2O + Maltosyltrehalose -> Maltose + Trehalose in the cytosol. Maltooligosyltrehalose trehalohydrolase (maltosyltrehalose), encoded by treZ.
- Maltopentaose -> Maltotriosyltrehalose in the cytosol. Maltooligosyltrehalose synthase (maltopentaose), no gene assigned.
- H2O + Maltotriosyltrehalose -> Maltotriose + Trehalose in the cytosol. Maltooligosyltrehalose trehalohydrolase (maltotriosyltrehalose), encoded by treZ.
- Maltohexaose -> Maltotetraosyltrehalose in the cytosol. Maltooligosyltrehalose synthase (maltohexaose), no gene assigned.
- H2O + Maltotetraosyltrehalose -> Maltotetraose + Trehalose in the cytosol. Maltooligosyltrehalose trehalohydrolase (maltotetraosyltrehalose), encoded by treZ.
- Maltoheptaose -> Maltopentaosyltrehalose in the cytosol. Maltooligosyltrehalose synthase (maltoheptaose), no gene assigned.
- H2O + Maltopentaosyltrehalose -> Maltopentaose + Trehalose in the cytosol. Maltooligosyltrehalose trehalohydrolase (maltopentaosyltrehalose), encoded by treZ.
- UDPglucose <-> UDPgalactose in the cytosol. UDPglucose 4-epimerase (EC 5.1.3.2), encoded by galE or PD885_RS09560 or PD885_RS18385 or WP_002814010.1.
- D-Glucarate -> 5-Dehydro-4-deoxy-D-glucarate + H2O in the cytosol. Glucarate dehydratase (EC 4.2.1.40), no gene assigned.
- 5-Dehydro-4-deoxy-D-glucarate -> 2-Hydroxy-3-oxopropanoate + Pyruvate in the cytosol. 5-dehydro-4-deoxyglucarate aldolase (EC 4.1.2.20), encoded by PD885_RS04440.
- Hydroxypyruvate <-> 2-Hydroxy-3-oxopropanoate in the cytosol. Hydroxypyruvate isomerase (EC 5.3.1.22), no gene assigned.
- ATP + D-Mannose -> ADP + H+ + D-Mannose 6-phosphate in the cytosol. Hexokinase (D-mannose:ATP) (EC 2.7.1.7), no gene assigned.
- D-Mannose 1-phosphate <-> D-Mannose 6-phosphate in the cytosol. Phosphomannomutase (EC 5.4.2.8), encoded by PD885_RS03980 or PD885_RS01110.
- H+ + Hydroxypyruvate + Nicotinamide adenine dinucleotide - reduced -> (R)-Glycerate + Nicotinamide adenine dinucleotide in the cytosol. Hydroxypyruvate reductase (NADH) (EC 1.1.1.81), encoded by PD885_RS00115 or WP_002804525.1.
- H+ + Hydroxypyruvate + Nicotinamide adenine dinucleotide phosphate - reduced -> (R)-Glycerate + Nicotinamide adenine dinucleotide phosphate in the cytosol. Hydroxypyruvate reductase (NADPH) (EC 1.1.1.81), encoded by WP_002804525.1.
- H2O + Lactose -> D-Galactose + D-Glucose in the cytosol. B-galactosidase (EC 3.2.1.23), encoded by PD885_RS01300.
- H2O + Lactose -> D-Galactose + D-Glucose in the periplasm. B-galactosidase (EC 3.2.1.23), encoded by PD885_RS01300 or WP_002813712.1.
- H2O + L-Lactaldehyde + Nicotinamide adenine dinucleotide -> 2 H+ + L-Lactate + Nicotinamide adenine dinucleotide - reduced in the cytosol. Lactaldehyde dehydrogenase (EC 1.2.1.22), encoded by PD885_RS16855.
- H+ + L-Lactaldehyde + Nicotinamide adenine dinucleotide - reduced <-> (S)-Propane-1,2-diol + Nicotinamide adenine dinucleotide in the cytosol. Lacaldehyde reductase (S-propane-1,2-diol forming) (EC 1.1.1.77), no gene assigned.
- 2-Phosphoglycolate + H2O -> Glycolate + Phosphate in the cytosol. Phosphoglycolate phosphatase (EC 3.1.3.18), encoded by PD885_RS06220 or PD885_RS02715 or gph.
- 2-Demethylmenaquinone 8 + Glycolate -> 2-Demethylmenaquinol 8 + Glyoxylate in the cytosol. Glycolate oxidase, no gene assigned.
- H2O + Trehalose -> 2 D-Glucose in the periplasm. Alpha,alpha-trehalase (periplasm) (EC 3.2.1.28), encoded by treA.
- H2O + Uridine -> D-Ribose + Uracil in the cytosol. Uridine hydrolase (EC 3.2.2.3), encoded by PD885_RS16235.
- D-Xylose <-> D-Xylulose in the cytosol. Xylose isomerase (EC 5.3.1.5), encoded by xylA.
- ATP + D-Xylulose -> ADP + H+ + D-Xylulose 5-phosphate in the cytosol. Xylulokinase (EC 2.7.1.17), encoded by xylB.
- Gamma-glutamyl-gamma-butyraldehyde + H2O + Nicotinamide adenine dinucleotide phosphate <-> Gamma-glutamyl-gamma aminobutyric acid + 2 H+ + Nicotinamide adenine dinucleotide phosphate - reduced in the cytosol. Gamma-glutamyl-gamma aminobutyric acid dehydrogenase (EC 1.2.1.-), no gene assigned.
- Gamma-glutamyl-gamma aminobutyric acid + H2O -> 4-Aminobutanoate + L-Glutamate in the cytosol. Gamma-glutamyl-gamma-aminobutyric acid hydrolase (EC 3.5.1.94), encoded by PD885_RS01500.
- ATP + L-Glutamate + Putrescine -> ADP + Gamma-glutamyl-putrescine + H+ + Phosphate in the cytosol. Gamma glutamyl putrescine synthase (EC 6.3.1.11), encoded by PD885_RS08030.
- Gamma-glutamyl-putrescine + H2O + O2 -> Gamma-glutamyl-gamma-butyraldehyde + Hydrogen peroxide + Ammonium in the cytosol. Gamma glutamyl putrescine oxidase, encoded by PD885_RS08025.

Subsystem: Alternate Carbon Metabolism